FAD biosynthesis in Pseudomonas endophytica

Class: Cofactor biosynthesis. Proteins placed by automatic annotation (unreviewed entries).

Sub-pathway: FAD from FMN
Step 1 of 1: FAD synthase (EC 2.7.7.2); riboflavin kinase (EC 2.7.1.26). Genes: AQS70_06535 (A0A0Q0SRP6)
  FMN + ATP + H(+) = FAD + diphosphate [RHEA:17237]
  riboflavin + ATP = FMN + ADP + H(+) [RHEA:14357]
